Organism: Clostridium uliginosum. Proteins placed by automatic annotation (unreviewed entries).

Sub-pathway: 1-deoxy-D-xylulose 5-phosphate from D-glyceraldehyde 3-phosphate and pyruvate
Step 1 of 1: 1-deoxy-D-xylulose-5-phosphate synthase (EC 2.2.1.7). Genes: dxs (SAMN05421842_11553, A0A1I1NN62)
  D-glyceraldehyde 3-phosphate + pyruvate + H(+) = 1-deoxy-D-xylulose 5-phosphate + CO2 [RHEA:12605]

Pathway: 1-deoxy-D-xylulose 5-phosphate biosynthesis (metabolic intermediate biosynthesis) in Clostridium uliginosum.
